Lef1
Organism: Mus musculus (translated from human by orthology)
Identifier: P27782
Protein name: Lymphoid enhancer-binding factor 1

Regulation collected from pathway and interaction resources:
- Ctnnb1 (Catenin beta-1) activates (majority of sources) or inhibits Lef1 [BioGRID, CA1, CancerCellMap, Cui2007, DIP, HINT, HPRD, InnateDB, IntAct, KEGG, KEGG-MEDICUS, Lit-BM-17, NetPath, SIGNOR, SPIKE, SignaLink3, Wang; PMID 11751639, 12748295, 15728254, 18296023, 37371581, 37566052, 8757136, 8892228, 12556497, 9065403, 17517646, 18077326, 10890911, 12077367, 15525529, 15684397, 15768032, 16510874, 16510875, 20123964, 21743491, 29540185, 9419974, 11835406, 16204248, 15735151, 21078818, 23151663, 17143293, 14638683, 21071413, 23331499]
- Nlk (Serine/threonine-protein kinase NLK) inhibits (majority of sources) or activates Lef1 [ACSN, BioGRID, CancerCellMap, Cui2007, HINT, HPRD, HPRD-phos, KEGG, NetPath, PhosphoNetworks, PhosphoPoint, PhosphoSite, Reactome, SIGNOR, SPIKE, SignaLink3, Sparser, Wang, iPTMnet, phosphoELM; PMID 11274345, 14960582, 18855897, 20194509, 12556497, 12901858, 12482967, 26588989, 22373574, 24816797, 33291655, 16714285, 19623618, 23331499]
- Csnk2a1 (Casein kinase II subunit alpha) activates Lef1 [PhosphoSite, SIGNOR, SignaLink3, iPTMnet; PMID 17113388, 15747065, 19623618, 2861485, 23331499]
- Smad3 (SMAD family member 3) activates Lef1 [Cui2007, HINT, HPRD, NetPath, SPIKE, SignaLink3, Wang; PMID 10890911, 15750622, 18988627, 21071413, 23331499]
- Notch1 (Neurogenic locus notch homolog protein 1) activates Lef1 [Cui2007, HPRD, NetPath, SPIKE, SignaLink3, Wang; PMID 11604490, 16713569, 18988627, 23331499]
- Smad2 (SMAD family member 2) activates Lef1 [CancerCellMap, Cui2007, HPRD, NetPath, SPIKE, SignaLink3, Wang; PMID 10890911, 18988627, 21071413, 23331499]
- Smad4 (SMAD family member 4) activates Lef1 [CancerCellMap, Cui2007, HPRD, KEGG, NetPath, SPIKE, SignaLink3, Wang; PMID 10890911, 18988627, 21071413, 23331499]
- Tle1 (Transducin-like enhancer protein 1) activates or inhibits Lef1 [Cui2007, HINT, HPRD, Lit-BM-17, SIGNOR, SPIKE, Wang; PMID 15768032, 9751710, 19460168, 17145710]
- Csnk1d (Casein kinase I isoform delta) inhibits Lef1 [ACSN, SIGNOR; PMID 15327769, 15747065]
- Csnk1a1 inhibits (majority of sources) or activates Lef1 [SPIKE, Wang; PMID 15747065]
- Csnk1e inhibits Lef1 [SIGNOR; PMID 15747065]
- Dact1 inhibits Lef1 [SPIKE; PMID 18936100]
- Myc (Myc proto-oncogene protein) activates Lef1 [SPIKE; PMID 17093053]
- Pax3 activates Lef1 [SIGNOR; PMID 20006729]
- Pias4 (E3 SUMO-protein ligase PIAS4) inhibits (majority of sources) or activates Lef1 [Cui2007, HPRD, Lit-BM-17, SPIKE, Wang; PMID 11731474]
- Pitx2 (Pituitary homeobox 2) activates Lef1 [HPRD, InnateDB, Wang; PMID 15728254]
- Rnf138 (E3 ubiquitin-protein ligase RNF138) inhibits Lef1 [SIGNOR; PMID 16714285]
- Tcf7 activates Lef1 [CA1, Cui2007, Wang; PMID 12032083]
- Signalling regulators without a cited paper, each inhibits Lef1: Ctbp1, Sox17 [KEGG, Wang]; Ctbp2, Hipk2 [Wang]; Ctnnd2, Tle7 [KEGG]
- Signalling regulators without a cited paper, each activates Lef1: Fzd1, Lrp6, Tcf7l2, Tgfb1, Wnt1 [Wang]; Hdac9, Nr5a1 [Cui2007, Wang]; Jup [KEGG, Wang]
- Ctnnb1 (Catenin beta-1) induces transcription of Lef1 [NTNU.Curated, Pavlidis2021, TFactS; PMID 11326276, 15473860, 15728254, 17335794, 17785445]
- Tcf7l2 induces transcription of Lef1 [IntAct, NTNU.Curated, TFactS, DoRothEA confidence A; PMID 11326276, 15473860, 17335794, 20802155]
- Pitx2 (Pituitary homeobox 2) induces transcription of Lef1 [ExTRI, NTNU.Curated, TRRUST, DoRothEA confidence D; PMID 15728254, 17785445, 20816801]
- Tcf7 induces transcription of Lef1 [ARACNe-GTEx, TFactS, DoRothEA confidence A; PMID 11326276, 15473860, 17335794]
- Lef1 (Lymphoid enhancer-binding factor 1) induces transcription of Lef1 [ExTRI, JASPAR, NTNU.Curated, ReMap, RegNetwork, TRED, DoRothEA confidence B; PMID 15728254, 24394665]
- Runx2 (Runt-related transcription factor 2) induces transcription of Lef1 [ExTRI, NTNU.Curated, Pavlidis2021; PMID 19650108, 20890621]
- Tcf4 induces transcription of Lef1 [GEREDB, Pavlidis2021; PMID 17335794, 20802155]
- Ar (Androgen receptor) regulates transcription of Lef1 [HTRIdb; PMID 20610535]
- Erg (Transcriptional regulator ERG) induces transcription of Lef1 [Pavlidis2021; PMID 23913826]
- Foxp3 (Forkhead box protein P3) regulates transcription of Lef1 [HTRIdb; PMID 20554955]
- Lmo2 (Rhombotin-2) represses transcription of Lef1 [TRRUST; PMID 22517897]
- Mef2c represses transcription of Lef1 [Pavlidis2021; PMID 22161640]
- Pax5 (Paired box protein Pax-5) induces transcription of Lef1 [ExTRI, NTNU.Curated, TRRUST, DoRothEA confidence D; PMID 9545244]
- Satb2 (DNA-binding protein SATB2) induces transcription of Lef1 [Pavlidis2021; PMID 28167342]
- Sox17 represses transcription of Lef1 [ExTRI, NTNU.Curated; PMID 20802155]
- Sox2 represses transcription of Lef1 [ExTRI, NTNU.Curated; PMID 24487391]
- Sox9 (Transcription factor SOX-9) induces transcription of Lef1 [Pavlidis2021; PMID 26525672]
- Stat5a (Signal transducer and activator of transcription 5A) represses transcription of Lef1 [ExTRI, NTNU.Curated; PMID 24394665]
- Tle5 (TLE family member 5) induces transcription of Lef1 [TRRUST; PMID 20676368]
- Wnt3a (Protein Wnt-3a) represses transcription of Lef1 [Pavlidis2021; PMID 19650108]
- Yy1 (Transcriptional repressor protein YY1) represses transcription of Lef1 [ExTRI, NTNU.Curated; PMID 20525792]
- Zbtb16 induces transcription of Lef1 [Pavlidis2021, TRRUST, DoRothEA confidence D; PMID 19723763]
- Transcription factors without a cited paper, each regulates transcription of Lef1: Mitf [KEGG, PAZAR, DoRothEA confidence D]
- Phosphorylation at Ser61 by Csnk2a1 [PhosphoSite]
- Phosphorylation at Thr153 by Nlk [SIGNOR; PMID 12556497]
- Phosphorylation at Thr157 by Nlk [HPRD, KEA, PhosphoNetworks, PhosphoSite, Reactome, SIGNOR, Sparser, phosphoELM; PMID 12556497, 24816797, 33291655]
- Phosphorylation at Ser164 by Nlk [SIGNOR; PMID 12556497]
- Phosphorylation at Ser167 by Nlk [HPRD, KEA, PhosphoNetworks, PhosphoSite, Reactome, SIGNOR, Sparser, phosphoELM; PMID 12556497, 33291655]
- Binding partners, no direction known: Crebbp [KEGG, Wang]; Ep300 [HPRD, Wang; PMID 12446687]; Eps8 [Cui2007, Wang]; Fosl1 [KEGG]; Gm49325 [Cui2007, HPRD, SPIKE, Wang; PMID 11731474]; Jun [KEGG]; Kpna1 [HPRD, SPIKE; PMID 8631802, 16713569]; Myb [InnateDB, Wang; PMID 21795403]; Ppard [KEGG]; Ruvbl1 [KEGG, Wang]; Smad7 [InnateDB, NetPath; PMID 15684397]; Sumo1 [Cui2007, SPIKE, Wang; PMID 11731474]; Sumo2 [Cui2007, HPRD, SPIKE, Wang; PMID 11731474]; Sumo3 [Cui2007, HPRD, SPIKE, Wang; PMID 11731474]